Organism: Schrenkiella parvula
Source: MapMan bin assignment (PLAZA 5.0)

Genes assigned to this bin (3):
- Sp1g39210
- Sp3g13990
- Sp5g06400

MapMan bin: Lipid metabolism > fatty acid biosynthesis > acetyl-CoA carboxylation > polymeric acetyl-CoA carboxylase complex > BC-BCCP-BADC subcomplex > regulatory subunit (BADC)
Identifier: 5.1.3.2.3.3
Parent bin: Lipid metabolism > fatty acid biosynthesis > acetyl-CoA carboxylation > polymeric acetyl-CoA carboxylase complex > BC-BCCP-BADC subcomplex
